Pathway: Teichoic acid biosynthesis - Corynebacterium imitans
KEGG pathway cii00552
Organism: Corynebacterium imitans (Prokaryotes > Bacteria > Actinomycetota > Corynebacterium)
Projected from a reference pathway through KEGG orthologs, so not all of it need apply to this organism.
Only part of this genome's gene assignments is listed here.
Class: Metabolism > Glycan biosynthesis and metabolism

Reactions
- di-trans,poly-cis-Undecaprenyl diphosphate => di-trans,poly-cis-Undecaprenyl phosphate. di-trans,poly-cis-Undecaprenyl diphosphate + H2O <=> di-trans,poly-cis-Undecaprenyl phosphate + Orthophosphate (R05627, EC 3.6.1.27). Catalysed by undecaprenyl-diphosphatase: CIMIT_06455.
- UDP-N-acetyl-D-glucosamine + di-trans,poly-cis-Undecaprenyl phosphate => N-Acetyl-alpha-D-glucosaminyl-diphospho-ditrans,octacis-undecaprenol. UDP-N-acetyl-D-glucosamine + di-trans,poly-cis-Undecaprenyl phosphate <=> N-Acetyl-alpha-D-glucosaminyl-diphospho-ditrans,octacis-undecaprenol + UMP (R12859, EC 2.7.8.33). Catalysed by UDP-GlcNAc:undecaprenyl-phosphate/decaprenyl-phosphate GlcNAc-1-phosphate transferase: CIMIT_05005.
